MapMan bin: Protein biosynthesis > organelle machinery > translation termination > peptide chain release factor (PrfA)
Species: Zostera marina
Database: MapMan bin assignment (PLAZA 5.0)
Identifier: 17.7.5.1
Parent bin: Protein biosynthesis > organelle machinery > translation termination

Genes assigned to this bin (3):
- Zosma06g00700
- Zosma02g25880
- Zosma07g03370
